Organism: Pseudarthrobacter sulfonivorans. Proteins placed by automatic annotation (unreviewed entries).

Sub-pathway: IMP from 5-formamido-1-(5-phospho-D-ribosyl)imidazole-4-carboxamide
Step 1 of 1: IMP cyclohydrolase (EC 3.5.4.10); phosphoribosylaminoimidazolecarboxamide formyltransferase (EC 2.1.2.3). Genes: purH (AU252_04655, A0A0U3NUL7)
  IMP + H2O = 5-formamido-1-(5-phospho-D-ribosyl)imidazole-4-carboxamide [RHEA:18445]
  (6R)-10-formyltetrahydrofolate + 5-amino-1-(5-phospho-beta-D-ribosyl)imidazole-4-carboxamide = 5-formamido-1-(5-phospho-D-ribosyl)imidazole-4-carboxamide + (6S)-5,6,7,8-tetrahydrofolate [RHEA:22192]

Sub-pathway: N(1)-(5-phospho-D-ribosyl)glycinamide from 5-phospho-alpha-D-ribose 1-diphosphate
Step 1 of 2: amidophosphoribosyltransferase (EC 2.4.2.14). Genes: purF (AU252_12285, A0A0U3NY93)
  5-phospho-beta-D-ribosylamine + L-glutamate + diphosphate = 5-phospho-alpha-D-ribose 1-diphosphate + L-glutamine + H2O [RHEA:14905]
Step 2 of 2: phosphoribosylamine--glycine ligase (EC 6.3.4.13). Genes: purD (AU252_14315, A0A0U3QU66)
  5-phospho-beta-D-ribosylamine + glycine + ATP = N(1)-(5-phospho-beta-D-ribosyl)glycinamide + ADP + phosphate + H(+) [RHEA:17453]

Sub-pathway: N(2)-formyl-N(1)-(5-phospho-D-ribosyl)glycinamide from N(1)-(5-phospho-D-ribosyl)glycinamide (10-formyl THF route)
Step 1 of 1: phosphoribosylglycinamide formyltransferase 1 (EC 2.1.2.2). Genes: purN (AU252_04665, A0A0U3R5R8)
  N(1)-(5-phospho-beta-D-ribosyl)glycinamide + (6R)-10-formyltetrahydrofolate = N(2)-formyl-N(1)-(5-phospho-beta-D-ribosyl)glycinamide + (6S)-5,6,7,8-tetrahydrofolate + H(+) [RHEA:15053]

Sub-pathway: 5-amino-1-(5-phospho-D-ribosyl)imidazole from N(2)-formyl-N(1)-(5-phospho-D-ribosyl)glycinamide
Step 1 of 2: phosphoribosylformylglycinamidine synthase (EC 6.3.5.3). Genes: purL (AU252_07475, A0A0U3GPB2), purS (AU252_07465, A0A0U3QL40)
  N(2)-formyl-N(1)-(5-phospho-beta-D-ribosyl)glycinamide + L-glutamine + ATP + H2O = 2-formamido-N(1)-(5-O-phospho-beta-D-ribosyl)acetamidine + L-glutamate + ADP + phosphate + H(+) [RHEA:17129]
Step 1 of 2: phosphoribosylformylglycinamidine synthase (EC 6.3.5.3); glutaminase (EC 3.5.1.2). Genes: purQ (AU252_07470, A0A0U3QN45)
  N(2)-formyl-N(1)-(5-phospho-beta-D-ribosyl)glycinamide + L-glutamine + ATP + H2O = 2-formamido-N(1)-(5-O-phospho-beta-D-ribosyl)acetamidine + L-glutamate + ADP + phosphate + H(+) [RHEA:17129]
  L-glutamine + H2O = L-glutamate + NH4(+) [RHEA:15889]
Step 2 of 2: phosphoribosylformylglycinamidine cyclo-ligase (EC 6.3.3.1). Genes: purM (AU252_12280, A0A0U3Q5D2)
  2-formamido-N(1)-(5-O-phospho-beta-D-ribosyl)acetamidine + ATP = 5-amino-1-(5-phospho-beta-D-ribosyl)imidazole + ADP + phosphate + H(+) [RHEA:23032]

Sub-pathway: 5-amino-1-(5-phospho-D-ribosyl)imidazole-4-carboxylate from 5-amino-1-(5-phospho-D-ribosyl)imidazole (N5-CAIR route)
Step 1 of 2: 5-(carboxyamino)imidazole ribonucleotide synthase (EC 6.3.4.18). Genes: purK (AU252_04180, A0A0U2X8W9)
  5-amino-1-(5-phospho-beta-D-ribosyl)imidazole + hydrogencarbonate + ATP = 5-carboxyamino-1-(5-phospho-D-ribosyl)imidazole + ADP + phosphate + 2 H(+) [RHEA:19317]
Step 2 of 2: 5-(carboxyamino)imidazole ribonucleotide mutase (EC 5.4.99.18). Genes: purE (AU252_04185, A0A0U3P8B0)
  5-carboxyamino-1-(5-phospho-D-ribosyl)imidazole + H(+) = 5-amino-1-(5-phospho-D-ribosyl)imidazole-4-carboxylate [RHEA:13193]

Sub-pathway: 5-amino-1-(5-phospho-D-ribosyl)imidazole-4-carboxamide from 5-amino-1-(5-phospho-D-ribosyl)imidazole-4-carboxylate
Step 1 of 2: phosphoribosylaminoimidazolesuccinocarboxamide synthase (EC 6.3.2.6). Genes: purC (AU252_14320, A0A0U3P9W4)
  5-amino-1-(5-phospho-D-ribosyl)imidazole-4-carboxylate + L-aspartate + ATP = (2S)-2-[5-amino-1-(5-phospho-beta-D-ribosyl)imidazole-4-carboxamido]succinate + ADP + phosphate + 2 H(+) [RHEA:22628]
Step 2 of 2: adenylosuccinate lyase (EC 4.3.2.2). Genes: AU252_10855 (A0A0U3QMP8)
  (2S)-2-[5-amino-1-(5-phospho-beta-D-ribosyl)imidazole-4-carboxamido]succinate = 5-amino-1-(5-phospho-beta-D-ribosyl)imidazole-4-carboxamide + fumarate [RHEA:23920]
  N(6)-(1,2-dicarboxyethyl)-AMP = fumarate + AMP [RHEA:16853]

Sub-pathway: formate from 10-formyl-5,6,7,8-tetrahydrofolate
Step 1 of 1: formyltetrahydrofolate deformylase (EC 3.5.1.10). Genes: purU (AU252_04530, A0A0U3Q5N3), purU (AU252_09430, A0A0U3QHD1), purU (AU252_15265, A0A0U3RAY3)
  (6R)-10-formyltetrahydrofolate + H2O = (6S)-5,6,7,8-tetrahydrofolate + formate + H(+) [RHEA:19833]

Pathway: IMP biosynthesis via de novo pathway (purine metabolism) in Pseudarthrobacter sulfonivorans.
